# Cytoskeleton in muscle cells - Crocodylus porosus (Australian saltwater crocodile)
KEGG pathway cpoo04820
Organism: Crocodylus porosus (Australian saltwater crocodile) (Eukaryotes > Animals > Reptiles > Crocodylia)
Genes are placed on KEGG's reference pathway by orthology. The organism may not use every step.
Class: Cellular Processes > Cell motility

Genes
* COL4A2 (109305483): collagen alpha-2(IV) chain [K06237]
* MYH15 (109305615): myosin-15 isoform X1 [K24220]
* ITGB1 (109305855): integrin beta-1 [K05719]
* DMD (109305941): dystrophin isoform X1 [K10366]
* FHL2 (109306258): four and a half LIM domains protein 2 isoform X1 [K14380]
* COL4A1 (109306319): collagen alpha-1(IV) chain [K06237]
* MYL3 (109306343): myosin light chain 3 [K12749]
* DIAPH3 (109306465): protein diaphanous homolog 3 isoform X1 [K05745]
* XIRP1 (109306617): xin actin-binding repeat-containing protein 1 [K27381]
* SGCG (109306661): gamma-sarcoglycan [K12564]
* VIM (109306692): vimentin [K07606]
* COL11A1 (109307229): collagen alpha-1(XI) chain isoform X1 [K19721]
* COL24A1 (109307329): collagen alpha-1(XXIV) chain isoform X1 [K19721]
* ITGA1 (109307896): integrin alpha-1 [K06480]
* ITGA2 (109307900): integrin alpha-2 isoform X1 [K06481]
* ACTBL2 (109307935): beta-actin-like protein 2 [K05692]
* THBS4 (109307991): thrombospondin-4 isoform X1 [K04659]
* NEBL (109308039): nebulette isoform X1 [K25865]
* VCAN (109308080): versican core protein isoform X1 [K06793]
* ITGA8 (109308352): integrin alpha-8 [K06584]
* ATP1B3 (109308595): sodium/potassium-transporting ATPase subunit beta-3 [K01540]
* COL4A3 (109308617): collagen alpha-3(IV) chain [K06237]
* COL4A4 (109308618): collagen alpha-4(IV) chain [K06237]
* 109308768: lamin-L(III)-like [K07611]
* 109308866: actin, cytoplasmic type 5 [K05692]
* COL1A2 (109308897): collagen alpha-2(I) chain isoform X1 [K06236]
* TPM1 (109308931): tropomyosin alpha-1 chain isoform X1 [K10373]
* SGCE (109308932): epsilon-sarcoglycan isoform X1 [K27061]
* TLN2 (109308934): talin-2 isoform X1 [K06271]
* TMOD3 (109309017): tropomodulin-3 isoform X1 [K10370]
* 109309018: tropomodulin-2 [K10370]
* FBN1 (109309040): fibrillin-1 isoform X1 [K06825]
* 109309184: actin, cytoplasmic 2-like [K05692]
* ITGA11 (109309210): integrin alpha-11 isoform X1 [K06587]
* MYOZ2 (109309352): myozenin-2 [K26050]
* SYNPO2 (109309353): synaptopodin-2 [K24066]
* ANK2 (109309369): ankyrin-2 isoform X1 [K09255]
* ITGB8 (109309616): integrin beta-8 isoform X1 [K06591]
* ITGA9 (109309838): integrin alpha-9 [K06585]
* 109309884: zyxin-like [K19867]
* PDLIM4 (109310076): PDZ and LIM domain protein 4 [K23353]
* MYOT (109310120): myotilin isoform X1 [K19875]
* MYOZ3 (109310171): myozenin-3 [K26050]
* SGCD (109310201): delta-sarcoglycan [K12563]
* SNTB2 (109310381): beta-2-syntrophin [K24064]
* FHL1 (109311005): four and a half LIM domains protein 1 isoform X1 [K14365]
* DIAPH2 (109311034): protein diaphanous homolog 2 isoform X1 [K05741]
* 109311090: myosin heavy chain, skeletal muscle, adult-like isoform X1 [K24220]
* 109311091: myosin-1B [K24220]
* LMOD3 (109311182): leiomodin-3 [K22030]
* 109311199: collagen alpha-6(VI) chain-like [K06238]
* TMEM43 (109311253): transmembrane protein 43 [K27488]
* FBLN2 (109311346): fibulin-2 isoform X1 [K17307]
* TRIM54 (109311572): tripartite motif-containing protein 54 [K10653]
* MYOM2 (109311710): myomesin-2 [K24495]
* SDC1 (109312080): syndecan-1 [K06257]
* COL9A1 (109312111): collagen alpha-1(IX) chain [K08131]
* LAMA2 (109312162): laminin subunit alpha-2 [K05637]
* COMP (109312347): cartilage oligomeric matrix protein [K04659]
* TPM4 (109312383): tropomyosin alpha-4 chain [K10375]
* MYPN (109312452): myopalladin isoform X1 [K22028]
* ANK3 (109312539): ankyrin-3 isoform X1 [K09259]
* MYL2 (109312653): myosin regulatory light chain 2, ventricular/cardiac muscle isoform [K10351]
* TNNC2 (109313119): troponin C, skeletal muscle [K12042]
* SDC4 (109313179): syndecan-4 [K16338]
* MYH7B (109313214): myosin-7B [K24220]
* 109313257: myosin regulatory light polypeptide 9 [K12755]
* MYL7 (109313262): myosin regulatory light chain 2, atrial isoform [K12754]
* SNTA1 (109313312): alpha-1-syntrophin [K24063]
* ATP1B4 (109313577): protein ATP1B4 [K01540]
* COL4A5 (109313718): collagen alpha-5(IV) chain isoform X1 [K06237]
* COL4A6 (109313720): collagen alpha-6(IV) chain isoform X1 [K06237]
* 109313841: collagen alpha-1(I) chain-like [K19721]
* COL27A1 (109313864): collagen alpha-1(XXVII) chain [K19721]
* LAMA1 (109313880): laminin subunit alpha-1 [K05637]
* SPTAN1 (109313894): spectrin alpha chain, non-erythrocytic 1 isoform X1 [K06114]
* 109314132: collagen alpha-1(V) chain [K19721]
* CAPZB (109314359): F-actin-capping protein subunit beta isoform X1 [K10365]
* AGRN (109314435): agrin isoform X1 [K06254]
* ENO1 (109314446): alpha-enolase [K01689; EC 4.2.1.11]
* ATP1A3 (109314483): sodium/potassium-transporting ATPase subunit alpha-3 [K01539; EC 7.2.2.13]
* HSPG2 (109314507): LOW QUALITY PROTEIN: basement membrane-specific heparan sulfate proteoglycan core protein [K06255]
* MYH11 (109314576): myosin-11 isoform X1 [K10352]
* ACTB (109314696): actin, cytoplasmic 1 [K05692]
* SUN1 (109314752): SUN domain-containing protein 1 isoform X1 [K19347]
* ACTG1 (109314911): actin, cytoplasmic 2 [K05692]
* ITGB4 (109315079): integrin beta-4 isoform X1 [K06525]
* MYH10 (109315233): myosin-10 [K10352]
* DSP (109315366): desmoplakin isoform X1 [K10381]
* CSRP2 (109315471): cysteine and glycine-rich protein 2 [K09377]
* OBSCN (109315538): obscurin [K17531; EC 2.7.11.1]
* CAPZA2 (109315621): F-actin-capping protein subunit alpha-2 [K10364]
* LMOD2 (109315649): leiomodin-2 [K22030]
* FBLN1 (109316328): fibulin-1 isoform X1 [K17307]
* SSPN (109316377): sarcospan [K22194]
* CAPZA3 (109316416): F-actin-capping protein subunit alpha-3 [K10364]
* PKP2 (109316505): plakophilin-2 isoform X1 [K12642]
* MYBPC1 (109316547): myosin-binding protein C, slow-type isoform X1 [K12557]
* MYH9 (109316616): myosin-9 [K10352]
* SUN2 (109316683): SUN domain-containing protein 2 [K19347]
* DCN (109316870): decorin [K04660]
* AMPD2 (109317543): AMP deaminase 2 isoform X1 [K01490; EC 3.5.4.6]
* TNNT2 (109317579): troponin T, cardiac muscle isoform X1 [K12045]
* TNNI1 (109317581): troponin I, slow skeletal muscle [K10371]
* CSRP1 (109317582): cysteine and glycine-rich protein 1 [K09377]
* MYBPH (109317590): myosin-binding protein H isoform X1 [K24494]
* LMOD1 (109317615): leiomodin-1 [K22030]
* AMPD1 (109317687): AMP deaminase 1 [K01490; EC 3.5.4.6]
* MYOM1 (109317747): myomesin-1 isoform X1 [K24495]
* CAPZA1 (109317874): F-actin-capping protein subunit alpha-1 [K10364]
* DSC1 (109318225): desmocollin-1 isoform X1 [K07601]
* SPTBN2 (109318247): spectrin beta chain, non-erythrocytic 2 [K23932]
* 109318257: desmoglein-2-like [K07597]
* TNNC1 (109318269): troponin C, slow skeletal and cardiac muscles [K05865]
* DAG1 (109318324): dystroglycan [K06265]
* MYOM3 (109318387): myomesin-3 [K24495]
* DTNA (109318422): dystrobrevin alpha isoform X1 [K26998]
* COL9A2 (109318481): collagen alpha-2(IX) chain [K08131]
* FHL3 (109318587): four and a half LIM domains protein 3 [K24414]
* TRIM63 (109318647): E3 ubiquitin-protein ligase TRIM63 [K10655; EC 2.3.2.27]
* SDC3 (109318649): syndecan-3 [K16337]
* COL9A3 (109318829): collagen alpha-3(IX) chain [K08131]
* 109318862: tripartite motif-containing protein 54-like isoform X1 [K10654]
* SGCA (109318944): alpha-sarcoglycan isoform X1 [K12565]
* MYL4 (109318952): myosin light chain 4 [K12750]
* ITGB3 (109318975): integrin beta-3 [K06493]
* ZYX (109318983): zyxin isoform X1 [K06273]
* ITGA3 (109319000): integrin alpha-3 [K06482]
* TRIM55 (109319209): tripartite motif-containing protein 55 isoform X1 [K10654]
* ATP1A1 (109319226): sodium/potassium-transporting ATPase subunit alpha-1 [K01539; EC 7.2.2.13]
* ATP1B1 (109319346): sodium/potassium-transporting ATPase subunit beta-1 [K01540]
* ENO2 (109319385): gamma-enolase isoform X1 [K01689; EC 4.2.1.11]
* SPTBN1 (109319601): spectrin beta chain, non-erythrocytic 1 isoform X1 [K06115]
* LBR (109319772): lamin-B receptor isoform X1 [K19532; EC 1.3.1.70]
* DAAM2 (109319824): disheveled-associated activator of morphogenesis 2 isoform X1 [K04512]
* FMN2 (109319950): LOW QUALITY PROTEIN: formin-2 [K02184]
* ACTN2 (109319957): alpha-actinin-2 isoform X1 [K21073]
* NID1 (109319965): nidogen-1 [K06826]
* ACTA1 (109319995): actin, alpha skeletal muscle [K10354]
* THBS2 (109320024): thrombospondin-2 isoform X1 [K04659]
* SYNE1 (109320106): nesprin-1 [K19326]
* 109320282: telethonin-like [K19879]
* TCAP (109320283): telethonin [K19879]
* JUP (109320343): junction plakoglobin [K10056]
* LMNB2 (109320520): lamin-B2 [K07611]
* FBN3 (109320529): fibrillin-3 [K23342]
* 109320623: inverted formin-2-like isoform X1 [K23958]
* SYNE2 (109320650): nesprin-2 [K19346]
* SDC2 (109320654): syndecan-2 [K16336]
* DAAM1 (109320682): disheveled-associated activator of morphogenesis 1 isoform X1 [K04512]
* SPTBN5 (109320787): spectrin beta chain, non-erythrocytic 5 [K06115]
* THBS1 (109320792): thrombospondin-1 [K16857]
* 109321048: actin, aortic smooth muscle-like isoform X1 [K12314]
* TNNT3 (109321181): troponin T, fast skeletal muscle [K12046]
* CSRP3 (109321286): cysteine and glycine-rich protein 3 [K09377]
* CAPN3 (109321300): calpain-3 isoform X1 [K08573; EC 3.4.22.54]
* AMPD3 (109321511): AMP deaminase 3 [K01490; EC 3.5.4.6]
* MYBPC3 (109321517): myosin-binding protein C, cardiac-type isoform X1 [K12568]
* ACTC1 (109321560): actin, alpha cardiac muscle 1 [K12314]
* TNNI2 (109321572): troponin I, fast skeletal muscle isoform X1 [K12043]
* SNTB1 (109321649): beta-1-syntrophin [K24064]
* SYNE3 (109321726): nesprin-3 isoform X1 [K21761]
* PDLIM3 (109321961): PDZ and LIM domain protein 3 isoform X1 [K23353]
* SGCB (109322036): beta-sarcoglycan [K12566]
* PDLIM5 (109322127): PDZ and LIM domain protein 5 isoform X1 [K19867]
* SGCZ (109322340): zeta-sarcoglycan [K27062]
* TTN (109322476): titin [K12567; EC 2.7.11.1]
* XIRP2 (109322492): xin actin-binding repeat-containing protein 2 [K27381]
* NEB (109322550): nebulin [K18267]
* FMNL2 (109322551): formin-like protein 2 [K23957]
* COL6A3 (109322648): collagen alpha-3(VI) chain isoform X1 [K06238]
* FN1 (109322680): fibronectin isoform X1 [K05717]
* COL5A2 (109322701): collagen alpha-2(V) chain isoform X1 [K19721]
* COL3A1 (109322710): collagen alpha-1(III) chain isoform X1 [K19720]
* COL6A2 (109322723): collagen alpha-2(VI) chain isoform X1 [K06238]
* COL6A1 (109322751): collagen alpha-1(VI) chain [K06238]
* ITGAV (109322812): integrin alpha-V [K06487]
* ITGA4 (109322850): integrin alpha-4 [K06483]
* ITGB5 (109322870): integrin beta-5 [K06588]
* ITGA6 (109322928): integrin alpha-6 isoform X1 [K06485]
* ITGB6 (109323033): integrin beta-6 isoform X1 [K06589]
* FMNL1 (109323128): formin-like protein 1 isoform X1 [K23957]
* ITGA2B (109323135): integrin alpha-IIb isoform X1 [K06476]
* MYL1 (109323217): myosin light chain 1/3, skeletal muscle isoform isoform X1 [K05738]
* MYL5 (109323322): myosin light chain 5 [K12753]
* FBN2 (109323411): fibrillin-2 isoform X1 [K23342]
* TMOD1 (109323441): tropomodulin-1 isoform X1 [K10370]
* LMNB1 (109323590): lamin-B1 [K07611]
* LMNA (109323700): lamin [K12641]
* VCL (109323907): vinculin isoform X1 [K05700]
* CUNH10orf71 (109323961): uncharacterized protein C10orf71 homolog [K28413]
* LDB3 (109324054): LIM domain-binding protein 3 isoform X1 [K19867]
* PDLIM1 (109324196): PDZ and LIM domain protein 1 [K23353]
* ANKRD2 (109324200): ankyrin repeat domain-containing protein 2 [K21434]
* NRAP (109324253): nebulin-related-anchoring protein [K24421]
* ANKRD1 (109324328): ankyrin repeat domain-containing protein 1 [K21433]
* MYOZ1 (109324333): myozenin-1 [K26050]
* NID2 (109324573): nidogen-2 [K06826]
* COL5A3 (109324656): collagen alpha-3(V) chain [K19721]
* THBS3 (109324699): thrombospondin-3 [K04659]
* TPM3 (109324775): tropomyosin alpha-3 chain isoform X1 [K09290]
* TMOD4 (109324832): tropomodulin-4 [K10370]

Related pathways
* ECM-receptor interaction; Motor proteins
